# Pyrimidine metabolism - Rhizobium tumorigenes
KEGG pathway rtu00240
Organism: Rhizobium tumorigenes (Prokaryotes > Bacteria > Alphaproteobacteria > Rhizobium)
The steps and any description are KEGG's general ones. This genome's genes are matched to them by orthology.
Class: Metabolism > Nucleotide metabolism

Pyrimidine degradation, uracil => beta-alanine, thymine => 3-aminoisobutanoate (module M00046, complete in this genome):
1. Uracil <=> 5,6-Dihydrouracil. 5,6-Dihydrouracil + NAD+ <=> Uracil + NADH + H+ (R00977, EC 1.3.1.1). Catalysed by dihydropyrimidine dehydrogenase (NAD+) subunit PreT: PR017_10835; dihydropyrimidine dehydrogenase (NAD+) subunit PreA: preA (PR017_10840).
2. 5,6-Dihydrouracil <=> 3-Ureidopropionate. 5,6-Dihydrouracil + H2O <=> 3-Ureidopropionate (R02269, EC 3.5.2.2). Catalysed by dihydropyrimidinase: hydA (PR017_10870), hydA (PR017_24650).
3. 3-Ureidopropionate => beta-Alanine. 3-Ureidopropionate + H2O <=> beta-Alanine + CO2 + Ammonia (R00905, EC 3.5.1.6). Catalysed by beta-ureidopropionase / N-carbamoyl-L-amino-acid hydrolase: PR017_10860.
4. New starting compound: Thymine <=> (R)-5,6-Dihydrothymine. (R)-5,6-Dihydrothymine + NAD+ <=> Thymine + NADH + H+ (R11026, EC 1.3.1.1). Catalysed by dihydropyrimidine dehydrogenase (NAD+) subunit PreT: PR017_10835; dihydropyrimidine dehydrogenase (NAD+) subunit PreA: preA.
5. (R)-5,6-Dihydrothymine <=> (R)-3-Ureidoisobutyrate. (R)-5,6-Dihydrothymine + H2O <=> (R)-3-Ureidoisobutyrate (R03055, EC 3.5.2.2). Catalysed by dihydropyrimidinase: hydA.
6. (R)-3-Ureidoisobutyrate => (R)-3-Amino-2-methylpropanoate. (R)-3-Ureidoisobutyrate + H2O <=> (R)-3-Amino-2-methylpropanoate + CO2 + Ammonia (R04666, EC 3.5.1.6). Catalysed by beta-ureidopropionase / N-carbamoyl-L-amino-acid hydrolase: PR017_10860.

Pyrimidine ribonucleotide biosynthesis, UMP => UDP/UTP,CDP/CTP (module M00052, complete in this genome):
1. UMP <=> UDP. ATP + UMP <=> ADP + UDP (R00158, EC 2.7.4.22). Catalysed by uridylate kinase: pyrH (PR017_06170).
2. UDP <=> UTP. ATP + UDP <=> ADP + UTP (R00156, EC 2.7.4.6). Catalysed by nucleoside-diphosphate kinase: ndk (PR017_04370).
3. UTP => CTP. ATP + UTP + Ammonia <=> ADP + Orthophosphate + CTP (R00571, EC 6.3.4.2). Catalysed by CTP synthase: PR017_06665. Alternatively: ATP + UTP + L-Glutamine + H2O <=> ADP + Orthophosphate + CTP + L-Glutamate (R00573, EC 6.3.4.2). Catalysed by CTP synthase: PR017_06665.
4. CTP <=> CDP. ATP + CDP <=> ADP + CTP (R00570, EC 2.7.4.6). Catalysed by nucleoside-diphosphate kinase: ndk.

De novo pyrimidine biosynthesis, glutamine (+ PRPP) => UMP (module M00051, partly present):
1. L-Glutamine => Carbamoyl phosphate. 2 ATP + L-Glutamine + HCO3- + H2O <=> 2 ADP + Orthophosphate + L-Glutamate + Carbamoyl phosphate (R00575, EC 6.3.5.5). Catalysed by carbamoyl-phosphate synthase large subunit: carB (PR017_09865); carbamoyl-phosphate synthase small subunit: carA (PR017_09805).
2. Carbamoyl phosphate => N-Carbamoyl-L-aspartate. Carbamoyl phosphate + L-Aspartate <=> Orthophosphate + N-Carbamoyl-L-aspartate (R01397, EC 2.1.3.2). Catalysed by aspartate carbamoyltransferase catalytic subunit: PR017_05185.
3. N-Carbamoyl-L-aspartate <=> (S)-Dihydroorotate. (S)-Dihydroorotate + H2O <=> N-Carbamoyl-L-aspartate (R01993, EC 3.5.2.3). Catalysed by dihydroorotase: pyrC (PR017_00480), PR017_05180.
4. (S)-Dihydroorotate <=> Orotate. (S)-Dihydroorotate + Quinone <=> Orotate + Hydroquinone (R01868, EC 1.3.5.2). Catalysed by dihydroorotate dehydrogenase: PR017_00815.
5. Orotate + 5-Phospho-alpha-D-ribose 1-diphosphate <=> Orotidine 5'-phosphate. Orotidine 5'-phosphate + Diphosphate <=> Orotate + 5-Phospho-alpha-D-ribose 1-diphosphate (R01870, EC 2.4.2.10). Catalysed by orotate phosphoribosyltransferase: PR017_00465.
6. Orotidine 5'-phosphate => UMP. Orotidine 5'-phosphate <=> UMP + CO2 (R00965, EC 4.1.1.23). Catalysed by orotidine-5'-phosphate decarboxylase: pyrF (PR017_17185).

Pyrimidine deoxyribonucleotide biosynthesis, UDP => dTTP (module M00938, partly present):
1. UDP => dUDP. dUDP + Thioredoxin disulfide + H2O <=> Thioredoxin + UDP (R02018, EC 1.17.4.1). Catalysed by ribonucleoside-diphosphate reductase alpha chain: PR017_05855.
2. dUDP <=> dUTP. ATP + dUDP <=> ADP + dUTP (R02331, EC 2.7.4.6). Catalysed by nucleoside-diphosphate kinase: ndk.
3. dUTP => dUMP. dUTP + H2O <=> dUMP + Diphosphate (R02100, EC 3.6.1.23). Catalysed by dUTP diphosphatase: dut (PR017_17240).
4. dUMP => dTMP. dUMP + 5,10-Methylenetetrahydrofolate <=> Dihydrofolate + dTMP (R02101, EC 2.1.1.45). Catalysed by thymidylate synthase: PR017_08990.
5. dTMP => dTDP. ATP + dTMP <=> ADP + dTDP (R02094, EC 2.7.4.9). Catalysed by dTMP kinase: tmk (PR017_07030).
6. dTDP <=> dTTP. ATP + dTDP <=> ADP + dTTP (R02093, EC 2.7.4.6). Catalysed by nucleoside-diphosphate kinase: ndk.

Deoxyribonucleotide biosynthesis, ADP/GDP/CDP/UDP => dATP/dGTP/dCTP/dUTP (module M00053, partly present):
1. ADP => dADP. dADP + Thioredoxin disulfide + H2O <=> Thioredoxin + ADP (R02017, EC 1.17.4.1). Catalysed by ribonucleoside-diphosphate reductase alpha chain: PR017_05855.
2. dADP => dATP. ATP + dADP <=> ADP + dATP (R01137, EC 2.7.4.6). Catalysed by nucleoside-diphosphate kinase: ndk.
3. New starting compound: GDP => dGDP. dGDP + Thioredoxin disulfide + H2O <=> GDP + Thioredoxin (R02019, EC 1.17.4.1). Catalysed by ribonucleoside-diphosphate reductase alpha chain: PR017_05855.
4. dGDP => dGTP. ATP + dGDP <=> ADP + dGTP (R01857, EC 2.7.4.6). Catalysed by nucleoside-diphosphate kinase: ndk.
5. New starting compound: CDP => dCDP. dCDP + Thioredoxin disulfide + H2O <=> Thioredoxin + CDP (R02024, EC 1.17.4.1). Catalysed by ribonucleoside-diphosphate reductase alpha chain: PR017_05855.
6. dCDP <=> dCTP. ATP + dCDP <=> ADP + dCTP (R02326, EC 2.7.4.6). Catalysed by nucleoside-diphosphate kinase: ndk.
7. New starting compound: UDP => dUDP. Reaction R02018 (PR017_05855), as in step 1 of module M00938.
8. dUDP <=> dUTP. Reaction R02331 (ndk), as in step 2 of module M00938.

Further reactions:
- Uracil => (Z)-3-Ureidoacrylate peracid. Uracil + Reduced FMN + Oxygen <=> (Z)-3-Ureidoacrylate peracid + FMN (R09936, EC 1.14.99.46). Catalysed by flavin reductase: rutF (PR017_11220).
- Uracil => UMP. UMP + Diphosphate <=> Uracil + 5-Phospho-alpha-D-ribose 1-diphosphate (R00966, EC 2.4.2.9). Catalysed by uracil phosphoribosyltransferase: upp (PR017_16085).
- UMP => Uridine. UMP + H2O <=> Uridine + Orthophosphate (R00963, EC 3.1.3.5). Catalysed by 5'-nucleotidase / UDP-sugar diphosphatase: PR017_12015.
- Uracil <=> Pseudouridine 5'-phosphate. Uracil + D-Ribose 5-phosphate <=> Pseudouridine 5'-phosphate + H2O (R01055, EC 4.2.1.70). Catalysed by pseudouridylate synthase: PR017_07640.
- dUMP => dUDP. ATP + dUMP <=> ADP + dUDP (R02098, EC 2.7.4.9). Catalysed by dTMP kinase: tmk.
- dUMP => Deoxyuridine. dUMP + H2O <=> Deoxyuridine + Orthophosphate (R02102, EC 3.1.3.5, 3.1.3.89). Catalysed by 5'-nucleotidase: PR017_04060; 5'-nucleotidase / UDP-sugar diphosphatase: PR017_12015.
- Deoxyuridine => dUMP. ATP + Deoxyuridine <=> ADP + dUMP (R02099, EC 2.7.1.21). Catalysed by thymidine kinase: PR017_10345.
- Deoxyuridine <=> Uracil. Deoxyuridine + Orthophosphate <=> Uracil + 2-Deoxy-D-ribose 1-phosphate (R02484, EC 2.4.2.4). Catalysed by thymidine phosphorylase: deoA (PR017_16075).
- dTMP => Thymidine. dTMP + H2O <=> Thymidine + Orthophosphate (R01569, EC 3.1.3.5, 3.1.3.89). Catalysed by 5'-nucleotidase: PR017_04060; 5'-nucleotidase / UDP-sugar diphosphatase: PR017_12015.
- Thymidine => dTMP. ATP + Thymidine <=> ADP + dTMP (R01567, EC 2.7.1.21). Catalysed by thymidine kinase: PR017_10345.
- Thymidine <=> Thymine + 2-Deoxy-D-ribose 1-phosphate. Thymidine + Orthophosphate <=> Thymine + 2-Deoxy-D-ribose 1-phosphate (R01570, EC 2.4.2.4). Catalysed by thymidine phosphorylase: deoA.
- dTTP => dTMP. dTTP + H2O <=> dTMP + Diphosphate (R11323, EC 3.6.1.9, 3.6.1.-). Catalysed by nucleoside triphosphate diphosphatase: mazG (PR017_06355); nucleoside triphosphate pyrophosphatase: PR017_12755, PR017_15600.
- UTP => UMP. UTP + H2O <=> UMP + Diphosphate (R00662, EC 3.6.1.9, 3.6.1.-). Catalysed by nucleoside triphosphate diphosphatase: mazG; nucleoside triphosphate pyrophosphatase: PR017_12755, PR017_15600.
- CTP => CMP. CTP + H2O <=> CMP + Diphosphate (R00515, EC 3.6.1.9, 3.6.1.-). Catalysed by nucleoside triphosphate diphosphatase: mazG; nucleoside triphosphate pyrophosphatase: PR017_12755, PR017_15600.
- Cytosine => Uracil. Cytosine + H2O <=> Uracil + Ammonia (R00974, EC 3.5.4.1). Catalysed by cytosine/creatinine deaminase: PR017_11210, PR017_26000, PR017_26560.
- CMP => Cytidine. CMP + H2O <=> Cytidine + Orthophosphate (R00511, EC 3.1.3.5). Catalysed by 5'-nucleotidase / UDP-sugar diphosphatase: PR017_12015.
- CMP <=> CDP. ATP + CMP <=> ADP + CDP (R00512, EC 2.7.4.25). Catalysed by CMP/dCMP kinase: cmk (PR017_13445).
- dCMP => Deoxycytidine. dCMP + H2O <=> Deoxycytidine + Orthophosphate (R01664, EC 3.1.3.5, 3.1.3.89). Catalysed by 5'-nucleotidase: PR017_04060; 5'-nucleotidase / UDP-sugar diphosphatase: PR017_12015.
- dCMP <=> dCDP. ATP + dCMP <=> ADP + dCDP (R01665, EC 2.7.4.25). Catalysed by CMP/dCMP kinase: cmk.
- 2'-Deoxy-5-hydroxymethylcytidine-5'-diphosphate => 2'-Deoxy-5-hydroxymethylcytidine-5'-triphosphate. 2'-Deoxy-5-hydroxymethylcytidine-5'-diphosphate + ATP <=> 2'-Deoxy-5-hydroxymethylcytidine-5'-triphosphate + ADP (R00139, EC 2.7.4.6). Catalysed by nucleoside-diphosphate kinase: ndk.
- Deoxycytidine => Deoxyuridine. Deoxycytidine + H2O <=> Deoxyuridine + Ammonia (R02485, EC 3.5.4.5). Catalysed by cytidine deaminase: PR017_16060.
- dCTP => dUTP. dCTP + H2O <=> dUTP + Ammonia (R02325, EC 3.5.4.13). Catalysed by dCTP deaminase: PR017_00655.
- Cytidine => Uridine. Cytidine + H2O <=> Uridine + Ammonia (R01878, EC 3.5.4.5). Catalysed by cytidine deaminase: PR017_16060.
- 5-Methylcytosine => Thymine. 5-Methylcytosine + H2O <=> Thymine + Ammonia (R01411, EC 3.5.4.1). Catalysed by cytosine/creatinine deaminase: PR017_11210, PR017_26000, PR017_26560.
- 2',3'-Cyclic UMP => 3'-UMP. 2',3'-Cyclic UMP + H2O <=> 3'-UMP (R03538, EC 3.1.4.16). Catalysed by 2',3'-cyclic-nucleotide 2'-phosphodiesterase / 3'-nucleotidase: PR017_05905; 2',3'-cyclic-nucleotide 2'-phosphodiesterase: PR017_11690.
- 3'-UMP => Uridine. 3'-UMP + H2O <=> Uridine + Orthophosphate (R01877, EC 3.1.3.6). Catalysed by 2',3'-cyclic-nucleotide 2'-phosphodiesterase / 3'-nucleotidase: PR017_05905.
- 2',3'-Cyclic CMP => 3'-CMP. 2',3'-Cyclic CMP + H2O <=> 3'-CMP (R03929, EC 3.1.4.16). Catalysed by 2',3'-cyclic-nucleotide 2'-phosphodiesterase / 3'-nucleotidase: PR017_05905; 2',3'-cyclic-nucleotide 2'-phosphodiesterase: PR017_11690.
- 3'-CMP => Cytidine. 3'-CMP + H2O <=> Cytidine + Orthophosphate (R02370, EC 3.1.3.6). Catalysed by 2',3'-cyclic-nucleotide 2'-phosphodiesterase / 3'-nucleotidase: PR017_05905.

Modules complete in this genome:
- Pyrimidine degradation, uracil => beta-alanine, thymine => 3-aminoisobutanoate (M00046)
- Pyrimidine ribonucleotide biosynthesis, UMP => UDP/UTP,CDP/CTP (M00052)
